L-histidine degradation into L-glutamate in Danionella cerebrum

Class: Amino-acid degradation. Proteins placed by automatic annotation (unreviewed entries).

Sub-pathway: N-formimidoyl-L-glutamate from L-histidine
Step 1 of 3: histidine ammonia-lyase (EC 4.3.1.3). Genes: DNTS_031742 (A0A553QBB2)
  L-histidine = trans-urocanate + NH4(+) [RHEA:21232]
Step 2 of 3: urocanate hydratase (EC 4.2.1.49). Genes: DNTS_020746 (A0A553MP90)
  4-imidazolone-5-propanoate = trans-urocanate + H2O [RHEA:13101]
Step 3 of 3: imidazolonepropionase (EC 3.5.2.7). Genes: DNTS_006388 (A0A553NGZ5)
  4-imidazolone-5-propanoate + H2O = N-formimidoyl-L-glutamate [RHEA:23660]

Not placed at a step:
Other members. Genes: DNTS_002581 (A0A553RHB4)
